Organism: Solanum tuberosum
Source: MapMan bin assignment (PLAZA 5.0)

Biosynthesis (16):
LOC102591731, LOC102589514, LOC102602338, LOC102580238, LOC102597536, LOC102594460, LOC102580726, LOC102598599, LOC102599631, LOC102588946, LOC102594293, LOC102600896, LOC102605088, LOC102600334, LOC102592765, LOC102599146

Catabolism (14):
LOC102584485, LOC102596969, PGSC0003DMG400010798, LOC102579316, LOC102583310, LOC102591737, PGSC0003DMG401011586, PGSC0003DMG400004252, LOC102599319, LOC102603471, PGSC0003DMG400019347, LOC102586926, LOC102584528, LOC102601206

Homeostasis (1):
LOC102599907

MapMan bin: Coenzyme metabolism > chlorophyll metabolism
Identifier: 7.13
Parent bin: Coenzyme metabolism
Child terms with annotated genes: Coenzyme metabolism > chlorophyll metabolism > chlorophyll biosynthesis (16); Coenzyme metabolism > chlorophyll metabolism > chlorophyll catabolism (14); Coenzyme metabolism > chlorophyll metabolism > chlorophyll homeostasis (1)
